# Ribosome - Uloborus diversus
KEGG pathway udv03010
Organism: Uloborus diversus (Eukaryotes > Animals > other Arthropods > Chelicerates)
The steps and any description are KEGG's general ones. This genome's genes are matched to them by orthology.
Only part of this genome's gene assignments is listed here.
Class: Genetic Information Processing > Translation

[Genes]
  129219475: small subunit ribosomal RNA [K01979]
  129232985: 5.8S ribosomal RNA [K01986]
  mRpL10 (129225547): large subunit ribosomal protein L10 [K02864]
  RpL10Ab (129233638): large subunit ribosomal protein L10Ae [K02865]
  RpL10 (129226632): large subunit ribosomal protein L10e [K02866]
  mRpL11 (129227559): large subunit ribosomal protein L11 [K02867]
  RpL11 (129232189): large subunit ribosomal protein L11e [K02868]
  RpL12 (129233018): large subunit ribosomal protein L12e [K02870]
  RpL13 (129231300): large subunit ribosomal protein L13e [K02873]
  RpL14 (129232375): large subunit ribosomal protein L14e [K02875]
  mRpL15 (129234211): large subunit ribosomal protein L15 [K02876]
  RpL15 (129216923): large subunit ribosomal protein L15e [K02877]
  mRpL16 (129227221): large subunit ribosomal protein L16 [K02878]
  mRpL17 (129220337): large subunit ribosomal protein L17 [K02879]
  RpL17 (129220236): large subunit ribosomal protein L17e [K02880]
  mRpL18 (129226581): large subunit ribosomal protein L18 [K02881]
  RpL18A (129216853): large subunit ribosomal protein L18Ae [K02882]
  RpL18 (129229376): large subunit ribosomal protein L18e [K02883]
  129221314: 60S ribosomal protein L19-like [K02885]
  mRpL2 (129230710): large subunit ribosomal protein L2 [K02886]
  mRpL20 (129229330): large subunit ribosomal protein L20 [K02887]
  mRpL21 (129224958): large subunit ribosomal protein L21 [K02888]
  RpL21 (129229569): large subunit ribosomal protein L21e [K02889]
  mRpL22 (129234415): large subunit ribosomal protein L22 [K02890]
  mRpL23 (129217103): large subunit ribosomal protein L23 [K02892]
  RpL23A (129223902): large subunit ribosomal protein L23Ae [K02893]
  mRpL24 (129226116): large subunit ribosomal protein L24 [K02895]
  mRpL27 (129229283): large subunit ribosomal protein L27 [K02899]
  RpL27 (129227573): large subunit ribosomal protein L27e [K02901]
  mRpL28 (129225525): large subunit ribosomal protein L28 [K02902]
  RpL28 (129224196): large subunit ribosomal protein L28e [K02903]
  mRpL3 (129224806): large subunit ribosomal protein L3 [K02906]
  mRpL30 (129225524): large subunit ribosomal protein L30 [K02907]
  RpL30 (129217197): large subunit ribosomal protein L30e [K02908]
  RpL31 (129224324): large subunit ribosomal protein L31e [K02910]
  mRpL32 (129235310): large subunit ribosomal protein L32 [K02911]
  RpL32 (129224591): large subunit ribosomal protein L32e [K02912]
  129216979: large subunit ribosomal protein L34e [K02915]
  mRpL35 (129224330): large subunit ribosomal protein L35 [K02916]
  RpL35A (129225552): large subunit ribosomal protein L35Ae [K02917]
  RpL36 (129229361): large subunit ribosomal protein L36e [K02920]
  RpL37A (129222093): large subunit ribosomal protein L37Ae [K02921]
  RpL3 (129234573): large subunit ribosomal protein L3e [K02925]
  129227851: ubiquitin-60S ribosomal protein L40 [K02927]
  129227852: ubiquitin-60S ribosomal protein L40 [K02927]
  129217068: LOW QUALITY PROTEIN: 60S ribosomal protein L4-like [K02930]
  129217805: 60S ribosomal protein L4-A-like [K02930]
  RpL6 (129234508): large subunit ribosomal protein L6e [K02934]
  RpL7A (129217463): large subunit ribosomal protein L7Ae [K02936]
  RpL7 (129234443): large subunit ribosomal protein L7e [K02937]
  RpL8 (129221508): large subunit ribosomal protein L8e [K02938]
  mRpL9 (129221117): large subunit ribosomal protein L9 [K02939]
  RpL9 (129227538): large subunit ribosomal protein L9e [K02940]
  RpLP0 (129230718): large subunit ribosomal protein LP0 [K02941]
  129228687: 60S acidic ribosomal protein P1-like [K02942]
  129229512: 60S acidic ribosomal protein P1-like [K02942]
  129229539: 60S acidic ribosomal protein P1-like [K02942]
  RpLP2 (129219902): large subunit ribosomal protein LP2 [K02943]
  mRpS11 (129224299): small subunit ribosomal protein S11 [K02948]
  129221101: small subunit ribosomal protein S12 [K02950]
  RpS12 (129221929): small subunit ribosomal protein S12e [K02951]
  mRpS14 (129216960): small subunit ribosomal protein S14 [K02954]
  129217670: small subunit ribosomal protein S14e [K02955]
  bonsai (129224641): small subunit ribosomal protein S15 [K02956]
  129221523: small subunit ribosomal protein S15Ae [K02957]
  mRpS16 (129222315): small subunit ribosomal protein S16 [K02959]
  RpS16 (129229414): small subunit ribosomal protein S16e [K02960]
  mRpS17 (129224000): small subunit ribosomal protein S17 [K02961]
  RpS17 (129234676): small subunit ribosomal protein S17e [K02962]
  129224628: 40S ribosomal protein S19-like [K02966]
  mRpS2 (129217421): small subunit ribosomal protein S2 [K02967]
  RpS20 (129226846): small subunit ribosomal protein S20e [K02969]
  RpS23 (129229388): small subunit ribosomal protein S23e [K02973]
  RpS24 (129232602): small subunit ribosomal protein S24e [K02974]
  RpS26 (129230457): small subunit ribosomal protein S26e [K02976]
  RpS27A (129225167): ubiquitin-40S ribosomal protein S27a [K02977]
  RpS2 (129230644): small subunit ribosomal protein S2e [K02981]
  129234264: FAU ubiquitin-like and ribosomal protein S30 [K02983]
  RpS3A (129225585): small subunit ribosomal protein S3Ae [K02984]
  RpS3 (129227298): small subunit ribosomal protein S3e [K02985]
  RpS4 (129228300): small subunit ribosomal protein S4e [K02987]
  mRpS5 (129220369): small subunit ribosomal protein S5 [K02988]
  129225188: small subunit ribosomal protein S5e [K02989]
  mRpS6 (129223897): small subunit ribosomal protein S6 [K02990]
  RpS6 (129221534): small subunit ribosomal protein S6e [K02991]
  RpS7 (129234196): small subunit ribosomal protein S7e [K02993]
  RpS8 (129227434): small subunit ribosomal protein S8e [K02995]
  mRpS9 (129227763): small subunit ribosomal protein S9 [K02996]
  RpS9 (129229251): small subunit ribosomal protein S9e [K02997]
  sta (129222018): small subunit ribosomal protein SAe [K02998]
  Rack1 (129217532): guanine nucleotide-binding protein subunit beta-2-like 1 protein [K14753]
  129229777: peptidyl-tRNA hydrolase ICT1, mitochondrial-like [K15033; EC 3.1.1.29]
  mRpS22 (129224473): small subunit ribosomal protein S22 [K17401]
  mRpS23 (129222061): small subunit ribosomal protein S23 [K17402]
  mRpS24 (129225874): small subunit ribosomal protein S24 [K17403]
  mRpS25 (129225913): small subunit ribosomal protein S25 [K17404]
  mRpS26 (129226035): small subunit ribosomal protein S26 [K17405]
  129224400: small subunit ribosomal protein S27 [K17406]
  mRpS29 (129217473): small subunit ribosomal protein S29 [K17408]
  mRpS30 (129219777): small subunit ribosomal protein S30 [K17409]
  mRpS31 (129227592): small subunit ribosomal protein S31 [K17410]
  mRpS33 (129229648): small subunit ribosomal protein S33 [K17411]
  mRpS34 (129228083): small subunit ribosomal protein S34 [K17412]
  129230606: small subunit ribosomal protein S35 [K17413]
  129217164: small subunit ribosomal protein S36 [K17414]
  mRpL37 (129220931): large subunit ribosomal protein L37 [K17418]
  mRpL38 (129223999): large subunit ribosomal protein L38 [K17419]
  mRpL39 (129224396): large subunit ribosomal protein L39 [K17420]
  mRpL41 (129222233): large subunit ribosomal protein L41 [K17422]
  mRpL42 (129229615): large subunit ribosomal protein L42 [K17423]
  mRpL43 (129220429): large subunit ribosomal protein L43 [K17424]
  mRpL44 (129220219): large subunit ribosomal protein L44 [K17425; EC 3.1.26.-]
  mRpL46 (129226048): large subunit ribosomal protein L46 [K17427]
  mRpL47 (129223749): large subunit ribosomal protein L47 [K17428]
  mRpL48 (129235194): large subunit ribosomal protein L48 [K17429]
  mRpL49 (129229989): large subunit ribosomal protein L49 [K17430]
  mRpL50 (129229387): large subunit ribosomal protein L50 [K17431]
  mRpL51 (129224681): large subunit ribosomal protein L51 [K17432]
  mRpL52 (129229501): large subunit ribosomal protein L52 [K17433]
  mRpL54 (129234468): large subunit ribosomal protein L54 [K17435]
  mRpL55 (129226047): large subunit ribosomal protein L55 [K17436]
  129222521: pentatricopeptide repeat domain-containing protein 3 (small subunit ribosomal protein S39) [K17659]
